Pathway: Biosynthesis of unsaturated fatty acids - Chlorocebus sabaeus (green monkey)
KEGG pathway csab01040
Organism: Chlorocebus sabaeus (green monkey) (Eukaryotes > Animals > Mammals > Primates)
Genes are placed on KEGG's reference pathway by orthology. The organism may not use every step.
Class: Metabolism > Lipid metabolism

## beta-Oxidation, peroxisome, VLCFA (module M00861, complete in this genome)
(1) (6Z,9Z,12Z,15Z,18Z,21Z)-Tetracosahexaenoyl-CoA => (2E,6Z,9Z,12Z,15Z,18Z,21Z)-Tetracosaheptaenoyl-CoA. (6Z,9Z,12Z,15Z,18Z,21Z)-Tetracosahexaenoyl-CoA + Oxygen <=> (2E,6Z,9Z,12Z,15Z,18Z,21Z)-Tetracosaheptaenoyl-CoA + Hydrogen peroxide (R07934, EC 1.3.3.6). Catalysed by acyl-CoA oxidase: ACOX3 (103246430), ACOX1 (103243017).
(2) (2E,6Z,9Z,12Z,15Z,18Z,21Z)-Tetracosaheptaenoyl-CoA => (3R,6Z,9Z,12Z,15Z,18Z,21Z)-3-Hydroxytetracosahexaenoyl-CoA. (3R,6Z,9Z,12Z,15Z,18Z,21Z)-3-Hydroxytetracosahexaenoyl-CoA <=> (2E,6Z,9Z,12Z,15Z,18Z,21Z)-Tetracosaheptaenoyl-CoA + H2O (R07935, EC 4.2.1.119). Catalysed by (3R)-3-hydroxyacyl-CoA dehydrogenase / 3a,7a,12a-trihydroxy-5b-cholest-24-enoyl-CoA hydratase / enoyl-CoA hydratase 2: HSD17B4 (103244395).
(3) (3R,6Z,9Z,12Z,15Z,18Z,21Z)-3-Hydroxytetracosahexaenoyl-CoA => (6Z,9Z,12Z,15Z,18Z,21Z)-3-Oxotetracosahexaenoyl-CoA. (3R,6Z,9Z,12Z,15Z,18Z,21Z)-3-Hydroxytetracosahexaenoyl-CoA + NAD+ <=> (6Z,9Z,12Z,15Z,18Z,21Z)-3-Oxotetracosahexaenoyl-CoA + NADH + H+ (R07936, EC 1.1.1.-). Catalysed by (3R)-3-hydroxyacyl-CoA dehydrogenase / 3a,7a,12a-trihydroxy-5b-cholest-24-enoyl-CoA hydratase / enoyl-CoA hydratase 2: HSD17B4.
(4) (6Z,9Z,12Z,15Z,18Z,21Z)-3-Oxotetracosahexaenoyl-CoA => (4Z,7Z,10Z,13Z,16Z,19Z)-Docosahexaenoyl-CoA. (4Z,7Z,10Z,13Z,16Z,19Z)-Docosahexaenoyl-CoA + Acetyl-CoA <=> CoA + (6Z,9Z,12Z,15Z,18Z,21Z)-3-Oxotetracosahexaenoyl-CoA (R07937, EC 2.3.1.16, 2.3.1.176). Catalysed by acetyl-CoA acyltransferase 1: ACAA1 (103221068); sterol carrier protein 2: SCP2 (103224800).
(5) New starting compound: (6Z,9Z,12Z,15Z,18Z)-Tetracosapentaenoyl-CoA => (2E,6Z,9Z,12Z,15Z,18Z)-Tetracosahexaenoyl-CoA. (6Z,9Z,12Z,15Z,18Z)-Tetracosapentaenoyl-CoA + Oxygen <=> (2E,6Z,9Z,12Z,15Z,18Z)-Tetracosahexaenoyl-CoA + Hydrogen peroxide (R07950, EC 1.3.3.6). Catalysed by acyl-CoA oxidase: ACOX3, ACOX1.
(6) (2E,6Z,9Z,12Z,15Z,18Z)-Tetracosahexaenoyl-CoA => (3R,6Z,9Z,12Z,15Z,18Z)-3-Hydroxytetracosapentaenoyl-CoA. (3R,6Z,9Z,12Z,15Z,18Z)-3-Hydroxytetracosapentaenoyl-CoA <=> (2E,6Z,9Z,12Z,15Z,18Z)-Tetracosahexaenoyl-CoA + H2O (R07951, EC 4.2.1.119). Catalysed by (3R)-3-hydroxyacyl-CoA dehydrogenase / 3a,7a,12a-trihydroxy-5b-cholest-24-enoyl-CoA hydratase / enoyl-CoA hydratase 2: HSD17B4.
(7) (3R,6Z,9Z,12Z,15Z,18Z)-3-Hydroxytetracosapentaenoyl-CoA => (6Z,9Z,12Z,15Z,18Z)-3-Oxotetracosapentaenoyl-CoA. (3R,6Z,9Z,12Z,15Z,18Z)-3-Hydroxytetracosapentaenoyl-CoA + NAD+ <=> (6Z,9Z,12Z,15Z,18Z)-3-Oxotetracosapentaenoyl-CoA + NADH + H+ (R07952, EC 1.1.1.-). Catalysed by (3R)-3-hydroxyacyl-CoA dehydrogenase / 3a,7a,12a-trihydroxy-5b-cholest-24-enoyl-CoA hydratase / enoyl-CoA hydratase 2: HSD17B4.
(8) (6Z,9Z,12Z,15Z,18Z)-3-Oxotetracosapentaenoyl-CoA => (4Z,7Z,10Z,13Z,16Z)-Docosapentaenoyl-CoA. (4Z,7Z,10Z,13Z,16Z)-Docosapentaenoyl-CoA + Acetyl-CoA <=> CoA + (6Z,9Z,12Z,15Z,18Z)-3-Oxotetracosapentaenoyl-CoA (R07953, EC 2.3.1.16, 2.3.1.176). Catalysed by acetyl-CoA acyltransferase 1: ACAA1; sterol carrier protein 2: SCP2.

## Further reactions
- (4Z,7Z,10Z,13Z,16Z,19Z)-Docosahexaenoyl-CoA => (4Z,7Z,10Z,13Z,16Z,19Z)-Docosahexaenoic acid. (4Z,7Z,10Z,13Z,16Z,19Z)-Docosahexaenoyl-CoA + H2O <=> CoA + (4Z,7Z,10Z,13Z,16Z,19Z)-Docosahexaenoic acid (R08180, EC 3.1.2.2). Catalysed by acyl-coenzyme A thioesterase 1/2/4: ACOT4 (103229305), 103229306.
- Palmitoyl-CoA => Hexadecanoic acid. Palmitoyl-CoA + H2O <=> CoA + Hexadecanoic acid (R01274, EC 3.1.2.2). Catalysed by acyl-coenzyme A thioesterase 1/2/4: ACOT4, 103229306; acyl-coenzyme A thioesterase 7: 103246191, ACOT7 (103225695).
- Palmitoyl-CoA => 3-Oxostearoyl-CoA + CO2 + CoA. Malonyl-CoA + Palmitoyl-CoA <=> 3-Oxostearoyl-CoA + CoA + CO2 (R07758, EC 2.3.1.199). Catalysed by elongation of very long chain fatty acids protein 6: ELOVL6 (103236116).
- 3-Oxostearoyl-CoA + NADPH + H+ => NADP+ + 3-Hydroxyoctadecanoyl-CoA. 3-Oxostearoyl-CoA + NADPH + H+ <=> 3-Hydroxyoctadecanoyl-CoA + NADP+ (R07759, EC 1.1.1.330). Catalysed by 17beta-estradiol 17-dehydrogenase / very-long-chain 3-oxoacyl-CoA reductase: HSD17B12 (103237147).
- 3-Hydroxyoctadecanoyl-CoA => (2E)-Octadecenoyl-CoA. 3-Hydroxyoctadecanoyl-CoA <=> (2E)-Octadecenoyl-CoA + H2O (R07760, EC 4.2.1.134). Catalysed by very-long-chain (3R)-3-hydroxyacyl-CoA dehydratase: HACD2 (103228165), HACD1 (103237958), HACD3 (103245466), HACD4 (103219384).
- NADPH + H+ + (2E)-Octadecenoyl-CoA => Stearoyl-CoA. (2E)-Octadecenoyl-CoA + NADPH + H+ <=> Stearoyl-CoA + NADP+ (R07761, EC 1.3.1.93). Catalysed by very-long-chain enoyl-CoA reductase: TECR (103234044).
- Stearoyl-CoA => Oleoyl-CoA. Stearoyl-CoA + 2 Ferrocytochrome b5 + Oxygen + 2 H+ <=> Oleoyl-CoA + 2 Ferricytochrome b5 + 2 H2O (R02222, EC 1.14.19.1). Catalysed by stearoyl-CoA desaturase (Delta-9 desaturase): SCD (103216387), SCD5 (103235891).
- Oleoyl-CoA => (9Z)-Octadecenoic acid. Oleoyl-CoA + H2O <=> CoA + (9Z)-Octadecenoic acid (R08176, EC 3.1.2.2). Catalysed by acyl-coenzyme A thioesterase 1/2/4: ACOT4, 103229306; acyl-coenzyme A thioesterase 7: 103246191, ACOT7.
- Linoleoyl-CoA => gamma-Linolenoyl-CoA. Linoleoyl-CoA + 2 Ferrocytochrome b5 + Oxygen + 2 H+ <=> gamma-Linolenoyl-CoA + 2 Ferricytochrome b5 + 2 H2O (R03814, EC 1.14.19.3). Catalysed by acyl-CoA 6-desaturase (Delta-6 desaturase): FADS2 (103234245).
- gamma-Linolenoyl-CoA => (6Z,9Z,12Z)-Octadecatrienoic acid. gamma-Linolenoyl-CoA + H2O <=> CoA + (6Z,9Z,12Z)-Octadecatrienoic acid (R08181, EC 3.1.2.2). Catalysed by acyl-coenzyme A thioesterase 1/2/4: ACOT4, 103229306; acyl-coenzyme A thioesterase 7: 103246191, ACOT7.
- Linoleoyl-CoA => Linoleate. Linoleoyl-CoA + H2O <=> CoA + Linoleate (R08177, EC 3.1.2.2). Catalysed by acyl-coenzyme A thioesterase 1/2/4: ACOT4, 103229306; acyl-coenzyme A thioesterase 7: 103246191, ACOT7.
- (9Z,12Z,15Z)-Octadecatrienoyl-CoA => (6Z,9Z,12Z,15Z)-Octadecatetraenoyl-CoA. (9Z,12Z,15Z)-Octadecatrienoyl-CoA + 2 Ferrocytochrome b5 + Oxygen + 2 H+ <=> (6Z,9Z,12Z,15Z)-Octadecatetraenoyl-CoA + 2 Ferricytochrome b5 + 2 H2O (R07933, EC 1.14.19.3). Catalysed by acyl-CoA 6-desaturase (Delta-6 desaturase): FADS2.
- (9Z,12Z,15Z)-Octadecatrienoyl-CoA => (9Z,12Z,15Z)-Octadecatrienoic acid. (9Z,12Z,15Z)-Octadecatrienoyl-CoA + H2O <=> CoA + (9Z,12Z,15Z)-Octadecatrienoic acid (R08178, EC 3.1.2.2). Catalysed by acyl-coenzyme A thioesterase 1/2/4: ACOT4, 103229306; acyl-coenzyme A thioesterase 7: 103246191, ACOT7.
- Oleoyl-CoA => (6Z,9Z)-Octadecadienoyl-CoA. Oleoyl-CoA + 2 Ferrocytochrome b5 + Oxygen + 2 H+ <=> (6Z,9Z)-Octadecadienoyl-CoA + 2 Ferricytochrome b5 + 2 H2O (R12167, EC 1.14.19.3). Catalysed by acyl-CoA 6-desaturase (Delta-6 desaturase): FADS2.
- Stearoyl-CoA => Octadecanoic acid. Stearoyl-CoA + H2O <=> CoA + Octadecanoic acid (R08174, EC 3.1.2.2). Catalysed by acyl-coenzyme A thioesterase 1/2/4: ACOT4, 103229306; acyl-coenzyme A thioesterase 7: 103246191, ACOT7.
- Eicosanoyl-CoA => Icosanoic acid. Eicosanoyl-CoA + H2O <=> CoA + Icosanoic acid (R08175, EC 3.1.2.2). Catalysed by acyl-coenzyme A thioesterase 1/2/4: ACOT4, 103229306.
- (9Z,12Z,15Z,18Z,21Z)-Tetracosapentaenoyl-CoA => (6Z,9Z,12Z,15Z,18Z,21Z)-Tetracosahexaenoyl-CoA. (9Z,12Z,15Z,18Z,21Z)-Tetracosapentaenoyl-CoA + 2 Ferrocytochrome b5 + Oxygen + 2 H+ <=> (6Z,9Z,12Z,15Z,18Z,21Z)-Tetracosahexaenoyl-CoA + 2 Ferricytochrome b5 + 2 H2O (R11110, EC 1.14.19.3). Catalysed by acyl-CoA 6-desaturase (Delta-6 desaturase): FADS2.
- (9Z,12Z,15Z,18Z)-Tetracosatetraenoyl-CoA => (6Z,9Z,12Z,15Z,18Z)-Tetracosapentaenoyl-CoA. (9Z,12Z,15Z,18Z)-Tetracosatetraenoyl-CoA + 2 Ferrocytochrome b5 + Oxygen + 2 H+ <=> (6Z,9Z,12Z,15Z,18Z)-Tetracosapentaenoyl-CoA + 2 Ferricytochrome b5 + 2 H2O (R11111, EC 1.14.19.3). Catalysed by acyl-CoA 6-desaturase (Delta-6 desaturase): FADS2.
- Icosenoyl-CoA => (8Z,11Z)-Icosadienoyl-CoA. Icosenoyl-CoA + 2 Ferrocytochrome b5 + Oxygen + 2 H+ <=> (8Z,11Z)-Icosadienoyl-CoA + 2 Ferricytochrome b5 + 2 H2O (R12168, EC 1.14.19.3). Catalysed by acyl-CoA 6-desaturase (Delta-6 desaturase): FADS2.
- (8Z,11Z)-Icosadienoyl-CoA => (5Z,8Z,11Z)-Icosatrienoyl-CoA. (8Z,11Z)-Icosadienoyl-CoA + 2 Ferrocytochrome b5 + Oxygen + 2 H+ <=> (5Z,8Z,11Z)-Icosatrienoyl-CoA + 2 Ferricytochrome b5 + 2 H2O (R12169, EC 1.14.19.44). Catalysed by acyl-CoA (8-3)-desaturase (Delta-5 desaturase): FADS1 (103234224).
- (11Z,14Z,17Z)-Icosatrienoyl-CoA => (8Z,11Z,14Z,17Z)-Icosatetraenoyl-CoA. (11Z,14Z,17Z)-Icosatrienoyl-CoA + 2 Ferrocytochrome b5 + Oxygen + 2 H+ <=> (8Z,11Z,14Z,17Z)-Icosatetraenoyl-CoA + 2 Ferricytochrome b5 + 2 H2O (R12170, EC 1.14.19.3). Catalysed by acyl-CoA 6-desaturase (Delta-6 desaturase): FADS2.
- (8Z,11Z,14Z,17Z)-Icosatetraenoyl-CoA => (5Z,8Z,11Z,14Z,17Z)-Icosapentaenoyl-CoA. (8Z,11Z,14Z,17Z)-Icosatetraenoyl-CoA + 2 Ferrocytochrome b5 + Oxygen + 2 H+ <=> (5Z,8Z,11Z,14Z,17Z)-Icosapentaenoyl-CoA + 2 Ferricytochrome b5 + 2 H2O (R11060, EC 1.14.19.44). Catalysed by acyl-CoA (8-3)-desaturase (Delta-5 desaturase): FADS1.
- (5Z,8Z,11Z,14Z,17Z)-Icosapentaenoyl-CoA => (5Z,8Z,11Z,14Z,17Z)-Icosapentaenoic acid. (5Z,8Z,11Z,14Z,17Z)-Icosapentaenoyl-CoA + H2O <=> CoA + (5Z,8Z,11Z,14Z,17Z)-Icosapentaenoic acid (R08179, EC 3.1.2.2). Catalysed by acyl-coenzyme A thioesterase 1/2/4: ACOT4, 103229306.
- (11Z,14Z)-Icosadienoyl-CoA => 8,11,14-Eicosatrienoyl-CoA. (11Z,14Z)-Icosadienoyl-CoA + 2 Ferrocytochrome b5 + Oxygen + 2 H+ <=> 8,11,14-Eicosatrienoyl-CoA + 2 Ferricytochrome b5 + 2 H2O (R12171, EC 1.14.19.3). Catalysed by acyl-CoA 6-desaturase (Delta-6 desaturase): FADS2.
- 8,11,14-Eicosatrienoyl-CoA => Dihomo-gamma-linolenate. 8,11,14-Eicosatrienoyl-CoA + H2O <=> CoA + Dihomo-gamma-linolenate (R08182, EC 3.1.2.2). Catalysed by acyl-coenzyme A thioesterase 1/2/4: ACOT4, 103229306.
- 8,11,14-Eicosatrienoyl-CoA => Arachidonyl-CoA. 8,11,14-Eicosatrienoyl-CoA + 2 Ferrocytochrome b5 + Oxygen + 2 H+ <=> Arachidonyl-CoA + 2 Ferricytochrome b5 + 2 H2O (R11059, EC 1.14.19.44). Catalysed by acyl-CoA (8-3)-desaturase (Delta-5 desaturase): FADS1.
- Arachidonyl-CoA => Arachidonate. Arachidonyl-CoA + H2O <=> CoA + Arachidonate (R08183, EC 3.1.2.2). Catalysed by acyl-coenzyme A thioesterase 1/2/4: ACOT4, 103229306.
- Palmitoyl-CoA => Sapienoyl-CoA. Palmitoyl-CoA + 2 Ferrocytochrome b5 + Oxygen + 2 H+ <=> Sapienoyl-CoA + 2 Ferricytochrome b5 + 2 H2O (R12172, EC 1.14.19.3). Catalysed by acyl-CoA 6-desaturase (Delta-6 desaturase): FADS2.
- Palmitoyl-CoA => Palmitoleoyl-CoA. Palmitoyl-CoA + 2 Ferrocytochrome b5 + Oxygen + 2 H+ <=> Palmitoleoyl-CoA + 2 Ferricytochrome b5 + 2 H2O (R12173, EC 1.14.19.1). Catalysed by stearoyl-CoA desaturase (Delta-9 desaturase): SCD, SCD5.

## Other genes on the map
- ELOVL1 (103224964): ELOVL fatty acid elongase 1 [K10247; EC 2.3.1.199]
- ELOVL2 (103222171): ELOVL fatty acid elongase 2 [K10205; EC 2.3.1.199]
- ELOVL3 (103216428): ELOVL fatty acid elongase 3 [K10248; EC 2.3.1.199]
- ELOVL4 (103239978): ELOVL fatty acid elongase 4 [K10249; EC 2.3.1.199]
- ELOVL5 (103221342): ELOVL fatty acid elongase 5 [K10244; EC 2.3.1.199]
- ELOVL7 (103222048): ELOVL fatty acid elongase 7 [K10250; EC 2.3.1.199]
- BAAT (103219118): bile acid-CoA:amino acid N-acyltransferase [K00659; EC 2.3.1.65, 3.1.2.27, 3.1.2.2]

## Modules complete in this genome
- Fatty acid elongation in endoplasmic reticulum (M00415)
- beta-Oxidation, peroxisome, VLCFA (M00861)
